Organism: Durio zibethinus
Source: MapMan bin assignment (PLAZA 5.0)

A-class (39):
Duzib049G0001, Duzib052G0946, Duzib093G1930, Duzib106G0186, Duzib106G0928, Duzib106G1263, Duzib114G0846, Duzib128G0224, Duzib128G0717, Duzib132G0297, Duzib133G0888, Duzib133G1308, Duzib138G1541, Duzib138G1631, Duzib147G0506, Duzib150G1430, Duzib151G1012, Duzib160G0224, Duzib160G0305, Duzib160G0605, Duzib168G0482, Duzib168G0862, Duzib170G0447, Duzib170G0942, Duzib187G1777,
Duzib192G0038, Duzib192G0228, Duzib192G0924, Duzib205G0929, Duzib212G0900, Duzib213G0210, Duzib235G0216, Duzib235G0440, Duzib235G1382, Duzib248G0039, Duzib264G0908, Duzib268G1077, Duzib268G1149, Duzib268G1727

B-class (7):
Duzib133G1122, Duzib147G0365, Duzib138G0674, Duzib264G0440, Duzib192G0033, Duzib160G0245, Duzib187G0396

C-class (6):
Duzib093G0691, Duzib114G0420, Duzib114G0700, Duzib128G0261, Duzib128G0389, Duzib187G1581

D-class (10):
Duzib052G0025, Duzib068G0309, Duzib068G1039, Duzib084G0470, Duzib084G1299, Duzib132G0539, Duzib133G0305, Duzib205G0362, Duzib205G0798, Duzib268G0778

E-class (7):
Duzib128G0649, Duzib114G0212, Duzib106G1596, Duzib170G0165, Duzib150G0209, Duzib106G0693, Duzib128G1739

F-class (8):
Duzib235G1443 Duzib114G0342 Duzib235G0959 Duzib187G0290 Duzib192G0683 Duzib160G0471 Duzib106G1353 Duzib168G0841

G-class (10):
Duzib041G0271, Duzib052G0551, Duzib116G0673, Duzib132G0237, Duzib160G0370, Duzib168G1281, Duzib177G1184, Duzib187G0535, Duzib235G0642, Duzib248G0142

H-class (5):
Duzib133G0248, Duzib138G0388, Duzib187G0083, Duzib264G0726, Duzib268G1421

MapMan bin: Vesicle trafficking > post-Golgi trafficking > vesicle tethering > RAB-GTPase activities
Identifier: 22.3.4.1
Parent bin: Vesicle trafficking > post-Golgi trafficking > vesicle tethering
Child terms with annotated genes: Vesicle trafficking > post-Golgi trafficking > vesicle tethering > RAB-GTPase activities > A-class RAB GTPase (39); Vesicle trafficking > post-Golgi trafficking > vesicle tethering > RAB-GTPase activities > B-class RAB GTPase (7); Vesicle trafficking > post-Golgi trafficking > vesicle tethering > RAB-GTPase activities > C-class RAB GTPase (6); Vesicle trafficking > post-Golgi trafficking > vesicle tethering > RAB-GTPase activities > D-class RAB GTPase (10); Vesicle trafficking > post-Golgi trafficking > vesicle tethering > RAB-GTPase activities > E-class RAB GTPase (7); Vesicle trafficking > post-Golgi trafficking > vesicle tethering > RAB-GTPase activities > F-class RAB GTPase (8); Vesicle trafficking > post-Golgi trafficking > vesicle tethering > RAB-GTPase activities > G-class RAB GTPase (10); Vesicle trafficking > post-Golgi trafficking > vesicle tethering > RAB-GTPase activities > H-class RAB GTPase (5)
